Pentose phosphate pathway in Bizionia saleffrena

Class: Carbohydrate degradation. Proteins placed by automatic annotation (unreviewed entries).

Sub-pathway: D-glyceraldehyde 3-phosphate and beta-D-fructose 6-phosphate from D-ribose 5-phosphate and D-xylulose 5-phosphate (non-oxidative stage)
Step 2 of 3: transaldolase (EC 2.2.1.2). Genes: fsa (ES676_03280, A0A8H2LFS6)
  D-sedoheptulose 7-phosphate + D-glyceraldehyde 3-phosphate = D-erythrose 4-phosphate + beta-D-fructose 6-phosphate [RHEA:17053]
